Organism: Arabidopsis thaliana
Source: MapMan bin assignment (Mercator4 X4, Ensembl Plants 39)

Genes assigned to this bin (2):
- MEF8 (Tetratricopeptide repeat (TPR)-like superfamily protein)
- MEF8S (Pentatricopeptide repeat (PPR) superfamily protein)

MapMan bin: RNA processing > organelle machineries > RNA editing > mitochondrial RNA editing > MEF8 RNA editing factor
Identifier: 16.10.3.3.5
Parent bin: RNA processing > organelle machineries > RNA editing > mitochondrial RNA editing
